Nitrate reduction (denitrification) in Methylosinus sporium

Class: Nitrogen metabolism. Proteins placed by automatic annotation (unreviewed entries).

Sub-pathway: dinitrogen from nitrate
Step 4 of 4: nitrous-oxide reductase (EC 1.7.2.4). Genes: coxB (C5689_09825, A0A2U1SR08)
  N2 + 2 Fe(III)-[cytochrome c] + H2O = nitrous oxide + 2 Fe(II)-[cytochrome c] + 2 H(+) [RHEA:43108]
